L-phenylalanine biosynthesis in Aquabacterium lacunae

Class: Amino-acid biosynthesis. Proteins placed by automatic annotation (unreviewed entries).

Sub-pathway: phenylpyruvate from prephenate
Step 1 of 1: prephenate dehydratase (EC 4.2.1.51); chorismate mutase (EC 5.4.99.5). Genes: pheA (EYS42_03085, A0A4V2JG58)
  prephenate + H(+) = 3-phenylpyruvate + CO2 + H2O [RHEA:21648]
  chorismate = prephenate [RHEA:13897]
